UDP-alpha-D-glucuronate biosynthesis in Pararhodospirillum photometricum DSM 122

Class: Nucleotide-sugar biosynthesis. Proteins placed by automatic annotation (unreviewed entries).

Sub-pathway: UDP-alpha-D-glucuronate from UDP-alpha-D-glucose
Step 1 of 1: UDP-glucose 6-dehydrogenase (EC 1.1.1.22). Genes: RSPPHO_00815 (H6SQX6)
  UDP-alpha-D-glucose + 2 NAD(+) + H2O = UDP-alpha-D-glucuronate + 2 NADH + 3 H(+) [RHEA:23596]
